# Prkacb
Organism: Rattus norvegicus (translated from human by orthology)
Identifier: A0A8I6AUN6

Regulation collected from pathway and interaction resources:
- Smo activates Prkacb [ACSN; PMID 17641202, 17688959, 18820483, 18997815, 19549984, 19592253, 20016067, 20643644, 20956384, 21209912]
- A6I3C7 activates (majority of sources) or inhibits Prkacb [Cui2007, TCRcuration, Wang; PMID 15539636, 16460834, 23109003, 7935349]
- Prkar1a inhibits Prkacb [HINT, KEGG-MEDICUS, SIGNOR, Wang; PMID 21880142, 32707033, 33961781, 26687711]
- Prkar2b (cAMP-dependent protein kinase type II-beta regulatory subunit) inhibits Prkacb [Cui2007, HINT, KEGG-MEDICUS, SIGNOR, Wang; PMID 26496610, 32707033, 33961781, 26687711]
- Prkar1b inhibits Prkacb [HINT, KEGG-MEDICUS, SIGNOR, Wang; PMID 32707033, 33961781, 26687711]
- Prkar2a inhibits Prkacb [Cui2007, HINT, KEGG-MEDICUS, SIGNOR, Wang; PMID 32707033, 33961781, 26687711]
- Signalling regulators without a cited paper, each activates Prkacb: A6HRQ4, A6JV23, A6KDA2, Adcy1, Adcy4, Adcy5, Adcy9, Btk, Ccnb1, Cd2, Cd247, Cdk1, Csf2, F1LSD1, Fn1, Gsk3b, Itga4, Itgb1, Mapk3, Mapkapk5, Myc, Npy4r, Ppp2r5d, Prkx, Rps6ka4 [Wang]; Bmpr1a, Dclk1, Dyrk1b, Rps6ka5 [PhosphoNetworks, Wang]
- Signalling regulators without a cited paper, each acts on Prkacb: Prkacb [iPTMnet]
- A0A0G2JSI8 regulates transcription of Prkacb [HTRIdb; PMID 20610535]
- Foxp3 regulates transcription of Prkacb [HTRIdb; PMID 20554955]
- Binding partners, no direction known: Adcy10 [Cui2007, Wang]; Prkaca [HINT, Wang; PMID 32707033, 33961781, 35271311]